Organism: Oryza sativa ssp. japonica
Source: MapMan bin assignment (PLAZA 5.0)

Secondary modifications (2):
- LOC4331500 (trans-cinnamate:CoA ligase, peroxisomal)
- LOC4347816 (trans-cinnamate:CoA ligase, peroxisomal)

Methylthioalkylmalate isomerase heterodimer (2):
- LOC4328147 (3-isopropylmalate dehydratase large subunit, chloroplastic)
- LOC4330192 (3-isopropylmalate dehydratase small subunit 1)

Methylthioalkylmalate dehydrogenase (1):
LOC4333613

Benzenic and indolic core structure (1):
- LOC4333284 (tyrosine N-monooxygenase)

Gamma-glutamyl peptidase (3):
- LOC4328499 (gamma-glutamyl peptidase 5)
- LOC4333748 (gamma-glutamyl peptidase 3)
- LOC4347102 (gamma-glutamyl peptidase 3)

MapMan bin: Clade-specific metabolism > Brassicaceae > glucosinolate biosynthesis
Identifier: 30.1.1
Parent bin: Clade-specific metabolism > Brassicaceae
Child terms with annotated genes: Clade-specific metabolism > Brassicaceae > glucosinolate biosynthesis > secondary modifications (2); Clade-specific metabolism > Brassicaceae > glucosinolate biosynthesis > methylthioalkylmalate isomerase heterodimer (2); Clade-specific metabolism > Brassicaceae > glucosinolate biosynthesis > methylthioalkylmalate dehydrogenase (IPMDH) (1); Clade-specific metabolism > Brassicaceae > glucosinolate biosynthesis > benzenic and indolic core structure (1); Clade-specific metabolism > Brassicaceae > glucosinolate biosynthesis > gamma-glutamyl peptidase (3)
